A KEGG organism pathway
Organism: Bradyrhizobium diazoefficiens USDA 110 (Prokaryotes > Bacteria > Alphaproteobacteria > Bradyrhizobium)
Projected from a reference pathway through KEGG orthologs, so not all of it need apply to this organism.

Interactions and regulation (reference wiring, genes placed by orthology)
  Key: -> activation, -| inhibition, => induced expression, =| repressed expression, --- binding, -+- dissociation, ..> indirect effect, -/- lost interaction, ... state change.
  blr5292 [ampC] -| beta-Lactam antibiotics
  beta-Lactam antibiotics -| mrcA/pbpC/bll3102 [mrcA]; bll6608 [ftsI]; the complex of acrB group (acrB, bll4319 [acrB], blr7330 [acrB], bll5080 [acrB]) + acrA group (acrA, bll5081 [acrA], blr7329 [acrA], bll4320 [acrA]) + tolC/blr4473 [tolC]/blr4455 [oprM]
  beta-Lactam antibiotics -> blr8112 [ampG] (indirect effect)
  blr8112 [ampG] -> bll4754 [nagZ]/bll7617 [nagZ] (indirect effect)
  bll5360 [oxa] -| beta-Lactam antibiotics
  bla -| beta-Lactam antibiotics
  blr6230 [bla2] -| beta-Lactam antibiotics

Genes
  blr8112: ORF_ID:blr8112; hypothetical protein [K08218]
  bll4754: glycosyl hydrolase [K01207; EC 3.2.1.52]
  bll7617: ORF_ID:bll7617; hypothetical protein [K01207; EC 3.2.1.52]
  blr5292: ORF_ID:blr5292; unknown protein [K01467; EC 3.5.2.6]
  bla (bll0941): beta-lactamase L2 precursor [K17836; EC 3.5.2.6]
  acrA (blr1515): RND multidrug efflux membrane permease [K03585]
  bll5081: ORF_ID:bll5081; putative multidrag resistance protein [K03585]
  blr7329: ORF_ID:blr7329; putative multidrag resistance protein [K03585]
  bll4320: ORF_ID:bll4320; probable RND efflux membrane fusion protein [K03585]
  acrB (blr1516): RND multidrug efflux transporter [K18138]
  bll4319: ORF_ID:bll4319; putative multidrag resistance protein [K18138]
  blr7330: AcrB/AcrD/AcrF family protein [K18138]
  bll5080: AcrB/AcrD/AcrF family protein [K18138]
  blr4455: ORF_ID:blr4455; putative outer-membrane immunogenic protein precursor [K18139]
  bll3558: two-component hybrid sensor and regulator [K18143; EC 2.7.13.3]
  bll3559: two-component response regulator [K18144]
  blr4473: ORF_ID:blr4473; hypothetical protein [K12340]
  tolC (bll3035): ORF_ID:bll3035; putative outer membrane secretion protein [K12340]
  mrcA (blr4307): penicillin-binding protein [K05366; EC 2.4.99.28, 3.4.16.4]
  bll3102: penicillin binding protein [K05366; EC 2.4.99.28, 3.4.16.4]
  pbpC (bll0910): penicillin-binding protein [K05366; EC 2.4.99.28, 3.4.16.4]
  bll6608: penicillin binding protein 2 [K03587; EC 3.4.16.4]
  blr6230: ORF_ID:blr6230; putative beta-lactamase precursor (EC 3.5.2.6) [K17837; EC 3.5.2.6]
  bll5360: ORF_ID:bll5360; putative beta-lactamase precursor (EC 3.5.2.6) [K17838; EC 3.5.2.6]

This pathway is beta-Lactam resistance - Bradyrhizobium diazoefficiens USDA 110.
KEGG pathway bja01501
Class: Human Diseases > Drug resistance: antimicrobial

The beta-lactam antibiotics are the most widely used group of antibiotics, which exert their effect by interfering with the structural crosslinking of peptidoglycans in bacterial cell walls. Over the past decades, a rapid increase in the number of beta-lactam-resistant clinical isolates is observed. Bacterial resistance to beta-lactam antibiotics can be achieved by any of the following strategies: producing inactivating enzymes called beta-lactamases, altering the beta-lactam targets of penicillin-binding proteins (PBPs), reducing transport of beta-lactams into the periplasmic space via changes in porins, and using the mechanisms for exclusion of beta-lactams by way of efflux pumps. Resistance may result from intrinsic properties of organisms, through gene mutations, and through plasmid- and transposon-specified genes.
